Organism: Cocleimonas flava. Proteins placed by automatic annotation (unreviewed entries).

Sub-pathway: GMP from XMP (L-Gln route)
Step 1 of 1: GMP synthase (glutamine-hydrolyzing) (EC 6.3.5.2). Genes: guaA (EV695_1542, A0A4R1F8H8)
  XMP + L-glutamine + ATP + H2O = GMP + L-glutamate + AMP + diphosphate + 2 H(+) [RHEA:11680]

Pathway: GMP biosynthesis (purine metabolism) in Cocleimonas flava.
